Organism: Beta vulgaris
Source: MapMan bin assignment (PLAZA 5.0)

Genes assigned to this bin (1):
- EL10As4g23460

MapMan bin: Lipid metabolism > lipid degradation > fatty acid degradation > glyoxylate cycle > malate synthase
Identifier: 5.7.3.6.4
Parent bin: Lipid metabolism > lipid degradation > fatty acid degradation > glyoxylate cycle
